L-arginine biosynthesis in Geococcyx californianus

Class: Amino-acid biosynthesis. Proteins placed by automatic annotation (unreviewed entries).

Sub-pathway: L-arginine from L-ornithine and carbamoyl phosphate
Step 2 of 3: argininosuccinate synthase (EC 6.3.4.5). Genes: Ass1_1 (GEOCAL_R13619, A0A7K4JPG0)
  L-citrulline + L-aspartate + ATP = 2-(N(omega)-L-arginino)succinate + AMP + diphosphate + H(+) [RHEA:10932]

Not placed at a step:
Other members. Genes: Ass1_0 (GEOCAL_R13726, A0A7K4JG87)
